Biotin metabolism - Breviolum minutum Mf 1.05b.01 (Symbiodinium minutum Mf 1.05b.01)
KEGG pathway smin00780
Organism: Breviolum minutum Mf 1.05b.01 (Symbiodinium minutum Mf 1.05b.01) (Eukaryotes > Eukaryota > Sar > Alveolata)
Genes are placed on KEGG's reference pathway by orthology. The organism may not use every step.
Class: Metabolism > Metabolism of cofactors and vitamins

Pimeloyl-ACP biosynthesis, BioC-BioH pathway, malonyl-ACP => pimeloyl-ACP (module M00572, partly present)
1) Malonyl-[acyl-carrier protein] => Malonyl-[acp] methyl ester. Reaction R09543. No gene is listed for this step.
2) Malonyl-[acp] methyl ester => 3-Ketoglutaryl-[acp] methyl ester. Malonyl-[acp] methyl ester + Malonyl-[acyl-carrier protein] <=> 3-Ketoglutaryl-[acp] methyl ester + CO2 + Acyl-carrier protein (R10115, EC 2.3.1.179). Catalysed by 3-oxoacyl-[acyl-carrier-protein] synthase II: symbB.v1.2.029479.t1 (v1.2.029479.t1).
3) 3-Ketoglutaryl-[acp] methyl ester => 3-Hydroxyglutaryl-[acp] methyl ester. Reaction R10116. No gene is listed for this step.
4) 3-Hydroxyglutaryl-[acp] methyl ester => Enoylglutaryl-[acp] methyl ester. 3-Hydroxyglutaryl-[acp] methyl ester <=> Enoylglutaryl-[acp] methyl ester + H2O (R10117, EC 4.2.1.59). Catalysed by 3-hydroxyacyl-[acyl-carrier-protein] dehydratase: symbB.v1.2.038204.t1 (v1.2.038204.t1).
5) Enoylglutaryl-[acp] methyl ester => Glutaryl-[acp] methyl ester. Enoylglutaryl-[acp] methyl ester + NADPH + H+ <=> Glutaryl-[acp] methyl ester + NADP+ (R10118, EC 1.3.1.10). Catalysed by enoyl-[acyl-carrier protein] reductase I: symbB.v1.2.033200.t1 (v1.2.033200.t1).
6) Glutaryl-[acp] methyl ester => 3-Ketopimeloyl-[acp] methyl ester. Glutaryl-[acp] methyl ester + Malonyl-[acyl-carrier protein] <=> 3-Ketopimeloyl-[acp] methyl ester + CO2 + Acyl-carrier protein (R10119, EC 2.3.1.179). Catalysed by 3-oxoacyl-[acyl-carrier-protein] synthase II: symbB.v1.2.029479.t1.
7) 3-Ketopimeloyl-[acp] methyl ester => 3-Hydroxypimeloyl-[acp] methyl ester. Reaction R10120. No gene is listed for this step.
8) 3-Hydroxypimeloyl-[acp] methyl ester => Enoylpimeloyl-[acp] methyl ester. 3-Hydroxypimeloyl-[acp] methyl ester <=> Enoylpimeloyl-[acp] methyl ester + H2O (R10121, EC 4.2.1.59). Catalysed by 3-hydroxyacyl-[acyl-carrier-protein] dehydratase: symbB.v1.2.038204.t1.
9) Enoylpimeloyl-[acp] methyl ester => Pimeloyl-[acyl-carrier protein] methyl ester. Enoylpimeloyl-[acp] methyl ester + NADPH + H+ <=> Pimeloyl-[acyl-carrier protein] methyl ester + NADP+ (R10122, EC 1.3.1.10). Catalysed by enoyl-[acyl-carrier protein] reductase I: symbB.v1.2.033200.t1.
10) Pimeloyl-[acyl-carrier protein] methyl ester => Pimeloyl-[acyl-carrier protein]. Reaction R09725. No gene is listed for this step.

Further reactions
  Pimeloyl-[acyl-carrier protein] => 8-Amino-7-oxononanoate. Pimeloyl-[acyl-carrier protein] + L-Alanine <=> 8-Amino-7-oxononanoate + Acyl-carrier protein + CO2 (R10124, EC 2.3.1.47). Catalysed by 8-amino-7-oxononanoate synthase: symbB.v1.2.007717.t1 (v1.2.007717.t1).
  Pimeloyl-CoA => 8-Amino-7-oxononanoate. Pimeloyl-CoA + L-Alanine <=> 8-Amino-7-oxononanoate + CoA + CO2 (R03210, EC 2.3.1.47). Catalysed by 8-amino-7-oxononanoate synthase: symbB.v1.2.007717.t1.
